Thiamine diphosphate biosynthesis in [Pantoea] beijingensis

Class: Cofactor biosynthesis. Proteins placed by automatic annotation (unreviewed entries).

Sub-pathway: 4-methyl-5-(2-phosphoethyl)-thiazole from 5-(2-hydroxyethyl)-4-methylthiazole
Step 1 of 1: hydroxyethylthiazole kinase (EC 2.7.1.50). Genes: thiM (ED28_14645, A0A443IB77)
  5-(2-hydroxyethyl)-4-methylthiazole + ATP = 4-methyl-5-(2-phosphooxyethyl)-thiazole + ADP + H(+) [RHEA:24212]

Sub-pathway: thiamine phosphate from 4-amino-2-methyl-5-diphosphomethylpyrimidine and 4-methyl-5-(2-phosphoethyl)-thiazole
Step 1 of 1: thiamine phosphate synthase (EC 2.5.1.3). Genes: thiE (ED28_07680, A0A443IEQ6)
  2-[(2R,5Z)-2-carboxy-4-methylthiazol-5(2H)-ylidene]ethyl phosphate + 4-amino-2-methyl-5-(diphosphooxymethyl)pyrimidine + 2 H(+) = thiamine phosphate + CO2 + diphosphate [RHEA:47844]
  2-(2-carboxy-4-methylthiazol-5-yl)ethyl phosphate + 4-amino-2-methyl-5-(diphosphooxymethyl)pyrimidine + 2 H(+) = thiamine phosphate + CO2 + diphosphate [RHEA:47848]
  4-methyl-5-(2-phosphooxyethyl)-thiazole + 4-amino-2-methyl-5-(diphosphooxymethyl)pyrimidine + H(+) = thiamine phosphate + diphosphate [RHEA:22328]

Sub-pathway: thiamine phosphate from thiamine
Step 1 of 1: thiamine kinase (EC 2.7.1.89). Genes: thiK (ED28_09670, A0A443ICE7)
  thiamine + ATP = thiamine phosphate + ADP + H(+) [RHEA:12012]

Sub-pathway: thiamine diphosphate from thiamine phosphate
Step 1 of 1: thiamine-phosphate kinase (EC 2.7.4.16). Genes: thiL (ED28_17445, A0A443I9R9)
  thiamine phosphate + ATP = thiamine diphosphate + ADP [RHEA:15913]

Not placed at a step:
Member: tRNA uracil 4-sulfurtransferase (EC 2.8.1.4). Genes: thiI (ED28_17500, A0A443I9M3)
  [ThiI sulfur-carrier protein]-S-sulfanyl-L-cysteine + a uridine in tRNA + 2 reduced [2Fe-2S]-[ferredoxin] + ATP + H(+) = [ThiI sulfur-carrier protein]-L-cysteine + a 4-thiouridine in tRNA + 2 oxidized [2Fe-2S]-[ferredoxin] + AMP + diphosphate [RHEA:24176]
  [ThiS sulfur-carrier protein]-C-terminal Gly-Gly-AMP + S-sulfanyl-L-cysteinyl-[cysteine desulfurase] + AH2 = [ThiS sulfur-carrier protein]-C-terminal-Gly-aminoethanethioate + L-cysteinyl-[cysteine desulfurase] + A + AMP + 2 H(+) [RHEA:43340]
Member: phosphomethylpyrimidine synthase (EC 4.1.99.17). Genes: thiC (ED28_07675, A0A443IEN8)
  5-amino-1-(5-phospho-beta-D-ribosyl)imidazole + S-adenosyl-L-methionine = 4-amino-2-methyl-5-(phosphooxymethyl)pyrimidine + CO + 5'-deoxyadenosine + formate + L-methionine + 3 H(+) [RHEA:24840]
Member: thiazole synthase (EC 2.8.1.10). Genes: thiG (ED28_07695, A0A443IEN9)
  [ThiS sulfur-carrier protein]-C-terminal-Gly-aminoethanethioate + 2-iminoacetate + 1-deoxy-D-xylulose 5-phosphate = [ThiS sulfur-carrier protein]-C-terminal Gly-Gly + 2-[(2R,5Z)-2-carboxy-4-methylthiazol-5(2H)-ylidene]ethyl phosphate + 2 H2O + H(+) [RHEA:26297]
Member: aminopyrimidine aminohydrolase (EC 3.5.99.2). Genes: ED28_09225 (A0A443IE18)
  4-amino-5-aminomethyl-2-methylpyrimidine + H2O = 4-amino-5-hydroxymethyl-2-methylpyrimidine + NH4(+) [RHEA:31799]
  thiamine + H2O = 5-(2-hydroxyethyl)-4-methylthiazole + 4-amino-5-hydroxymethyl-2-methylpyrimidine + H(+) [RHEA:17509]
Other members. Genes: ED28_14650 (A0A443IAG2)
